EMBL GEMs Flavobacterium psychrophilum JIP02 86: Lipids
Organism: Flavobacterium psychrophilum JIP02 86
7 reactions and 6 genes.
The model file names no subsystems; reactions are grouped by the subsystem or pathway that their identifiers have in BiGG, VMH, KEGG or MetaCyc, so a group may be only a fragment of its pathway.

1. Acetyl CoA C acyltransferase  decanoyl CoA (ACACT5r_1), EC 2.3.1.16
   Acetyl-CoA + Decanoyl CoA <=> 3-Oxododecanoyl-CoA + Coenzyme A  (cytosol)
   Genes: YP_001296599.1

2. Acetyl CoA C acyltransferase  dodecanoyl CoA (ACACT6r_1)
   Acetyl-CoA + Dodecanoyl CoA n C120CoA <=> 3-Oxotetradecanoyl-CoA + Coenzyme A  (cytosol)
   Genes: YP_001296599.1

3. Acyl CoA dehydrogenase  2 methylbutnoyl CoA (ACOAD20), EC 1.3.99.2
   O2 + 2 2-Methylbutanoyl-CoA => 2 H2O + 2 Trans-2-Methylbut-2-enoyl-CoA  (cytosol)
   Genes: YP_001296600.1

4. Acyl CoA dehydrogenase  decanoyl CoA (ACOAD4_1), EC 1.1.1, 1.3.99.3
   Nicotinamide adenine dinucleotide + Decanoyl CoA <=> Trans-Dec-2-enoyl-CoA + H+ + Nicotinamide adenine dinucleotide - reduced  (cytosol)
   Genes: YP_001296796.1

5. Acyl CoA dehydrogenase  dodecanoyl CoA (ACOAD5_1)
   Nicotinamide adenine dinucleotide + Dodecanoyl CoA n C120CoA <=> H+ + Nicotinamide adenine dinucleotide - reduced + Trans Dodec 2 enoyl CoA  (cytosol)
   Genes: YP_001296796.1

6. 3 hydroxyacyl CoA dehydrogenase (HACOADr)
   Nicotinamide adenine dinucleotide + 3-Hydroxy-2-methylpropanoate => H+ + Nicotinamide adenine dinucleotide - reduced + S Methylmalonate semialdehyde  (cytosol)
   Genes: YP_001296597.1

7. B-ketoacyl synthetase (n-C14:0) (KAS2), EC 2.3.1.41
   Acetyl-CoA + 17 H+ + 6 Malonyl-CoA + 12 Nicotinamide adenine dinucleotide phosphate - reduced => 6 CO2 + 7 Coenzyme A + 5 H2O + 12 Nicotinamide adenine dinucleotide phosphate + Tetradecanoate (n-C14:0)  (cytosol)
   Genes: YP_001295137.1 and YP_001296266.1

Genes: YP_001296599.1, YP_001296600.1, YP_001296796.1, YP_001296597.1, YP_001295137.1, YP_001296266.1